Organism: Plasmodium falciparum

Inferred computationally, by protein orthology, from the curated human pathway; names of forms and residue numbers follow that pathway's proteins.

Steps (the source gives no order):

Step 1: PI(4,5)P2 is hydrolysed to I(1,4,5)P3 and DAG by cytosolic PLC[2] at the plasma membrane
Reaction: PIP2 [plasma membrane] + H2O [cytosol] => H+ [cytosol] + IP3 [cytosol] + DAG [plasma membrane]
Catalysed by: PLCbz [cytosol], phosphatidylinositol-4,5-bisphosphate phospholipase C activity (EC 3.1.4.11)
Where:
  PIP2 = 1-phosphatidyl-1D-myo-inositol 4,5-bisphosphate(5-)
  IP3 = 1D-myo-inositol 1,4,5-trisphosphate(6-)
  DAG = 1,2-diacyl-sn-glycerol
  PLCbz = any of PLCB1:Ca2+, PLCB2:Ca2+, PLCB3:Ca2+, PLCB4:Ca2+
  PLCB1:Ca2+ = complex of Ca2+, PLCB1 (PF3D7_1013500)
  PLCB2:Ca2+ = complex of Ca2+, PLCB2 (PF3D7_1013500)
  PLCB3:Ca2+ = complex of Ca2+, PLCB3 (PF3D7_1013500)
  PLCB4:Ca2+ = complex of PLCB4 (PF3D7_1013500), Ca2+
PMID: 1644792, 15790568, 8454637, 8530101, 11118617, 1333955, 15579586, 8407970
Follows, from another pathway: PI4P is phosphorylated to PI(4,5)P2 by PIP5K1A-C at the plasma membrane; PI5P is phosphorylated to PI(4,5)P2 by PIP4K2 dimers at the plasma membrane
Leads on, in another pathway, to: I(1,4,5)P3 is dephosphorylated to I(1,4)P2 by INPP5(4) in the cytosol

Step 2: PI(4,5)P2 is hydrolysed to I(1,4,5)P3 and DAG by tethered PLC[1] at the plasma membrane
Reaction: PIP2 [plasma membrane] + H2O [cytosol] => H+ [cytosol] + IP3 [cytosol] + DAG [plasma membrane]
Catalysed by: PLCdegh [plasma membrane], phosphatidylinositol-4,5-bisphosphate phospholipase C activity (EC 3.1.4.11)
Where:
  PLCdegh = any of PLCE1:Ca2+, PLCG1:Ca2+, PLCG2:Ca2+, PLCH1:Ca2+, PLCH2:Ca2+
  PLCE1:Ca2+ = complex of PLCE1 (PF3D7_1013500), Ca2+
  PLCG1:Ca2+ = complex of PLCG1 (PF3D7_1013500), Ca2+
  PLCG2:Ca2+ = complex of PLCG2 (PF3D7_1013500), Ca2+
  PLCH1:Ca2+ = complex of PLCH1 (PF3D7_1013500), Ca2+
  PLCH2:Ca2+ = complex of PLCH2 (PF3D7_1013500), Ca2+
PMID: 11022047, 2841328, 11022048, 7890667, 16107206, 19179337, 9360711, 15702972, 2550068
Follows, from another pathway: PI4P is phosphorylated to PI(4,5)P2 by PIP5K1A-C at the plasma membrane; PI5P is phosphorylated to PI(4,5)P2 by PIP4K2 dimers at the plasma membrane
Leads on, in another pathway, to: I(1,4,5)P3 is dephosphorylated to I(1,4)P2 by INPP5(4) in the cytosol

Step 3: I(1,3,4,5)P4 is dephosphorylated to I(1,3,4)P3 by INPP5[3]/ITPK1 in the cytosol
Reaction: I(1,3,4,5)P4 + H2O => I(1,3,4)P3 + Pi
Compartment: cytosol
Catalysed by: INPP5J (PF3D7_0705500), inositol-1,3,4,5-tetrakisphosphate 5-phosphatase activity (EC 3.1.3.56)
Where:
  I(1,3,4,5)P4 = 1D-myo-inositol 1,3,4,5-tetrakisphosphate(8-)
  I(1,3,4)P3 = 1D-myo-inositol 1,3,4-trisphosphate(6-)
PMID: 10593988, 12223481, 15316017, 7761412, 8723348, 15474001, 8769125, 9430698, 11909533

Genes (2): PF3D7_0705500, PF3D7_1013500

These steps make up the pathway: Synthesis of IP3 and IP4 in the cytosol
Reactome R-PFA-1855204; GO: inositol phosphate metabolic process (GO:0043647)

Parent pathway: Inositol phosphate metabolism

PMID: 20414202, 11331907